Lyases: nitrogen-oxygen lyases (EC 4.8) in the metabolic network rhea_ARATH of Arabidopsis thaliana (Mouse-ear cress)

- thiohydroximate-O-sulfate sulfate/sulfur-lyase (nitrile-forming): sulfur + phenylacetonitrile + sulfate <=> (Z)-phenyl-N-(sulfonatooxy)methanimidothioate [generic compartment 1]. Genes: NSP2 or NSP3 or NSP1 or NSP4 or NSP5. EC 4.8.1.5
- thiohydroximate-O-sulfate sulfate/sulfur-lyase (nitrile-forming): sulfur + 5-(methylsulfanyl)pentanenitrile + H(+) + sulfate <=> (Z)-4-methylsulfanylbutyl-N-(sulfonatooxy)methanimidothioate [generic compartment 1]. Genes: NSP1. EC 4.8.1.5
- thiohydroximate-O-sulfate sulfate/sulfur-lyase (nitrile-forming): sulfur + but-3-enenitrile + sulfate <=> (Z)-N-(sulfonatooxy)prop-2-enimidothioate [generic compartment 1]. Genes: NSP2 or NSP3 or NSP1 or NSP4 or NSP5. EC 4.8.1.5
- N-(sulfonatooxy)alkenimidothioic acid sulfate-lyase (epithionitrile-forming): an epithionitrile + sulfate <=> a (Z)-N-(sulfonatooxy)alkenimidothioate [generic compartment 1]. Genes: ESP. EC 4.8.1.6
- thiohydroximate-O-sulfate sulfate/sulfur-lyase (nitrile-forming): sulfur + (indol-3-yl)acetonitrile + sulfate <=> (Z)-(indol-3-yl)-N-(sulfonatooxy)methanimidothioate [generic compartment 1]. Genes: ESP or NSP2 or NSP1 or NSP5. EC 4.8.1.5
- indoleacetaldoxime dehydratase: (E)-(indol-3-yl)acetaldehyde oxime <=> (indol-3-yl)acetonitrile + H2O [generic compartment 1]. Genes: CYP71A13. EC 4.8.1.3
- thiohydroximate-O-sulfate sulfate/sulfur-lyase (nitrile-forming): sulfur + sulfate + a nitrile <=> a (Z)-N-(sulfonatooxy)alkanimidothioate [generic compartment 1]. Genes: ESP or NSP2 or NSP3 or NSP1 or NSP4 or NSP5. EC 4.8.1.5
